Phospholipid metabolism in Niallia nealsonii

Class: Lipid metabolism. Proteins placed by automatic annotation (unreviewed entries).

Member: acyl phosphate:glycerol-3-phosphate acyltransferase (EC 2.3.1.275). Genes: plsY (CWS01_17535, A0A2N0YYS8), plsY (CWS01_13475, A0A2N0Z0Q2), plsY (CWS01_03280, A0A2N0Z6I9)
  an acyl phosphate + sn-glycerol 3-phosphate = a 1-acyl-sn-glycero-3-phosphate + phosphate [RHEA:34075]
Member: phosphate acyltransferase (EC 2.3.1.274). Genes: plsX (CWS01_02780, A0A2N0Z6U9)
  a fatty acyl-[ACP] + phosphate = an acyl phosphate + holo-[ACP] [RHEA:42292]
